A KEGG organism pathway
Organism: Stenotrophomonas oahuensis (Prokaryotes > Bacteria > other Gammaproteobacteria > Stenotrophomonas)
Genes are placed on KEGG's reference pathway by orthology. The organism may not use every step.

## Reactions
* 3-Oxo-OPC8-CoA => OPC6-CoA. OPC6-CoA + Acetyl-CoA <=> CoA + 3-Oxo-OPC8-CoA (R07891, EC 2.3.1.16). Catalysed by acetyl-CoA acyltransferase: PDM29_15595.
* 3-Oxo-OPC6-CoA => OPC4-CoA. OPC4-CoA + Acetyl-CoA <=> CoA + 3-Oxo-OPC6-CoA (R07895, EC 2.3.1.16). Catalysed by acetyl-CoA acyltransferase: PDM29_15595.
* 3-Oxo-OPC4-CoA => (+)-7-Isojasmonic acid CoA. (+)-7-Isojasmonic acid CoA + Acetyl-CoA <=> CoA + 3-Oxo-OPC4-CoA (R07899, EC 2.3.1.16). Catalysed by acetyl-CoA acyltransferase: PDM29_15595.
* Phosphatidylcholine => (9Z,12Z,15Z)-Octadecatrienoic acid. Phosphatidylcholine + H2O <=> 1-Acyl-sn-glycero-3-phosphocholine + (9Z,12Z,15Z)-Octadecatrienoic acid (R07859, EC 3.1.1.4). Catalysed by phospholipase A1/A2: PDM29_20345.
* Phosphatidylcholine => (9Z,12Z,15Z)-Octadecatrienoic acid. Phosphatidylcholine + H2O <=> 2-Acyl-sn-glycero-3-phosphocholine + (9Z,12Z,15Z)-Octadecatrienoic acid (R07860, EC 3.1.1.32). Catalysed by phospholipase A1/A2: PDM29_20345; cGAMP-activated phospholipase: PDM29_17200.

Name of this pathway: alpha-Linolenic acid metabolism - Stenotrophomonas oahuensis
KEGG pathway sou00592
Class: Metabolism > Lipid metabolism
